Organism: Gluconobacter oxydans DSM 3504, genome GCF_000583855.1 (Alphaproteobacteria); 8 of 12 orthologous groups of one pathway present.

- ribA, GTP cyclohydrolase II (COG0807; EC 3.5.4.25): GLS_RS05340 (WP_041111495.1, 417 aa)
- ArfB, 2-amino-5-formylamino-6-ribosylaminopyrimidin-4-one 5'-monophosphate deformylase (COG1402; EC 3.5.1.102): GLS_RS05025 (WP_041111457.1, 285 aa)
- RibD1, Diaminohydroxyphosphoribosylaminopyrimidine deaminase (COG0117; EC 3.5.4.26): GLS_RS05330 (WP_226986646.1, 349 aa)
- RibD2, 5-amino-6-(5-phosphoribosylamino)uracil reductase (COG1985; EC 1.1.1.193): GLS_RS05330 (WP_226986646.1, 349 aa)
- RibB, 3,4-dihydroxy-2-butanone 4-phosphate synthase (COG0108; EC 4.1.99.12): GLS_RS05340 (WP_041111495.1, 417 aa)
- RibE, 6,7-dimethyl-8-ribityllumazine synthase (COG0054; EC 2.5.1.78): GLS_RS05345 (WP_041111496.1, 159 aa)
- RibC, Riboflavin synthase (COG0307; EC 2.5.1.9): GLS_RS05335 (WP_041111494.1, 212 aa)
- RibF1, FAD synthase (COG0196; EC 2.7.7.2): GLS_RS06745 (WP_041111655.1, 307 aa)
Not found in this genome: gch3 (COG2429), RibCA (COG1731), RifK (COG1339), RibL (COG0615)

Pathway or system: Riboflavin/FAD biosynthesis.
